Organism: Clostridium acetobutylicum ATCC 824. Proteins placed by automatic annotation (unreviewed entries).

Other members. Genes: pfs (CA_C2117, Q97H96)

Pathway: L-methionine biosynthesis via salvage pathway (amino-acid biosynthesis) in Clostridium acetobutylicum ATCC 824.
